Organism: Senegalimassilia anaerobia. Proteins placed by automatic annotation (unreviewed entries).

Sub-pathway: phenylpyruvate from prephenate
Step 1 of 1: prephenate dehydratase (EC 4.2.1.51). Genes: C1880_04080 (A0A369LAG6)
  prephenate + H(+) = 3-phenylpyruvate + CO2 + H2O [RHEA:21648]

Pathway: L-phenylalanine biosynthesis (amino-acid biosynthesis) in Senegalimassilia anaerobia.
